MapMan bin: Lipid metabolism > fatty acid biosynthesis > endoplasmic reticulum-localized fatty acid elongase (FAE) system > fatty acid elongation complex > condensing enzyme activities
Species: Brassica rapa
Database: MapMan bin assignment (PLAZA 5.0)
Identifier: 5.1.6.1.4
Parent bin: Lipid metabolism > fatty acid biosynthesis > endoplasmic reticulum-localized fatty acid elongase (FAE) system > fatty acid elongation complex
Child terms with annotated genes: Lipid metabolism > fatty acid biosynthesis > endoplasmic reticulum-localized fatty acid elongase (FAE) system > fatty acid elongation complex > condensing enzyme activities > 3-ketoacyl-CoA synthase (KCS) (32); Lipid metabolism > fatty acid biosynthesis > endoplasmic reticulum-localized fatty acid elongase (FAE) system > fatty acid elongation complex > condensing enzyme activities > condensing enzyme (ELO) (6)

Lipid metabolism > fatty acid biosynthesis > endoplasmic reticulum-localized fatty acid elongase (FAE) system > fatty acid elongation complex > condensing enzyme activities > 3-ketoacyl-CoA synthase (KCS) (32):
BraA01t00407Z, BraA02t04816Z, BraA02t06578Z, BraA02t06768Z, BraA02t07837Z, BraA02t08769Z, BraA03t13705Z, BraA03t13974Z, BraA03t15354Z, BraA04t17608Z, BraA04t17739Z, BraA05t19107Z, BraA06t23697Z, BraA06t24668Z, BraA06t27641Z, BraA07t28246Z, BraA07t28334Z, BraA07t29620Z, BraA07t30720Z, BraA07t30828Z, BraA08t33641Z, BraA08t33642Z, BraA08t35451Z, BraA09t36734Z, BraA09t39443Z,
BraA09t40937Z, BraA09t41315Z, BraA09t42231Z, BraA10t42353Z, BraA10t42532Z, BraA10t45167Z, BraA10t45203Z

Lipid metabolism > fatty acid biosynthesis > endoplasmic reticulum-localized fatty acid elongase (FAE) system > fatty acid elongation complex > condensing enzyme activities > condensing enzyme (ELO) (6):
- BraA01t04435Z
- BraA01t04436Z
- BraA03t12647Z
- BraA03t15530Z
- BraA05t22876Z
- BraA07t31607Z
